Desulfoglaeba alkanexedens ALDC

Carbohydrate-active enzymes of this genome, by CAZy family (locus or protein name [GenBank protein]).
Taxonomy ID: 980445
Lineage: cellular organisms; Bacteria; Pseudomonadati; Thermodesulfobacteriota; Syntrophobacteria; Syntrophobacterales; Syntrophobacteraceae; Desulfoglaeba; Desulfoglaeba alkanexedens
Glycoside Hydrolases (GH) in 20 proteins; GlycosylTransferases (GT) in 60 proteins; Carbohydrate Esterases (CE) in 1 proteins; Carbohydrate-Binding Modules (CBM) in 6 proteins

GH3 (1): FDQ92_12620 [QCQ22938.1]
GH13 (2): FDQ92_12860 [QCQ22981.1]; FDQ92_12855 (TreS) [QCQ22980.1]
GH17+GT2 (1): FDQ92_06035 [QCQ23466.1]
GH23 (2): FDQ92_00985 [QCQ20895.1]; FDQ92_09395 [QCQ22354.1]
GH23+CBM50 (1): FDQ92_11930 [QCQ22820.1]
GH39 (1): FDQ92_00625 [QCQ20833.1]
GH77+GH13 (1): FDQ92_12840 (TreY) [QCQ22977.1]
GH102 (1): FDQ92_14325 [QCQ23244.1]
GH103 (1): FDQ92_02865 [QCQ21223.1]
GH108 (2): FDQ92_00545 [QCQ20819.1]; FDQ92_00490 [QCQ20812.1]
GH130 (1): FDQ92_02150 (fragment) [QCQ21103.1]
GH171 (1): FDQ92_02315 [QCQ21131.1]
GT1 (2): FDQ92_08890 [QCQ23515.1]; FDQ92_02425 [QCQ21149.1]
GT2 (6): FDQ92_14875 [QCQ23339.1]; FDQ92_06045 [QCQ21781.1]; FDQ92_05645 [QCQ23463.1]; FDQ92_11070 [QCQ22661.1]; FDQ92_03775 [QCQ21374.1]; FDQ92_03760 [QCQ21371.1]
GT2+GTnc+GTnc (1): FDQ92_03785 [QCQ21376.1]
GT4 (29): FDQ92_00630 [QCQ20834.1]; FDQ92_02595 [QCQ21178.1]; FDQ92_11075 [QCQ22662.1]; FDQ92_02620 (fragment) [QCQ23411.1]; FDQ92_00685 [QCQ20843.1]; FDQ92_05870 [QCQ21748.1]; FDQ92_05835 [QCQ21741.1]; FDQ92_02625 [QCQ21182.1]; FDQ92_00640 [QCQ20836.1]; FDQ92_11095 (fragment) [QCQ22666.1]; FDQ92_11620 [QCQ22763.1]; FDQ92_03770 [QCQ21373.1]; FDQ92_12895 [QCQ22988.1]; FDQ92_12865 (GlgA) [QCQ22982.1]; FDQ92_00245 [QCQ20770.1]; FDQ92_03755 [QCQ21370.1]; FDQ92_02630 [QCQ21183.1]; FDQ92_14840 [QCQ23332.1]; FDQ92_02605 [QCQ23410.1]; FDQ92_00610 [QCQ20830.1]; FDQ92_11735 [QCQ22784.1]; FDQ92_00615 (fragment) [QCQ20831.1]; FDQ92_05740 [QCQ21724.1]; FDQ92_02610 [QCQ21180.1]; FDQ92_11090 [QCQ22665.1]; FDQ92_11625 [QCQ23552.1]; FDQ92_02145 [QCQ21102.1]; FDQ92_08880 [QCQ22264.1]; FDQ92_08885 [QCQ22265.1]
GT5 (1): FDQ92_05090 (GlgA) [QCQ21605.1]
GT9 (2): FDQ92_13445 [QCQ23087.1]; FDQ92_02600 [QCQ21179.1]
GT19 (1): FDQ92_13030 [QCQ23013.1]
GT28 (1): FDQ92_07575 [QCQ22044.1]
GT30 (2): FDQ92_06175 [QCQ21804.1]; FDQ92_13020 [QCQ23011.1]
GT35 (1): FDQ92_10805 (GlgP) (fragment) [QCQ22612.1]
GT41 (1): FDQ92_03585 [QCQ21341.1]
GT51 (3): FDQ92_04305 [QCQ21466.1]; FDQ92_06485 [QCQ21853.1]; FDQ92_02930 (MtgA) [QCQ21234.1]
GT81 (2): FDQ92_00120 [QCQ20746.1]; FDQ92_15055 [QCQ23371.1]
GT83 (2): FDQ92_14890 (fragment) [QCQ23342.1]; FDQ92_14895 (fragment) [QCQ23343.1]
GT119 (2): FDQ92_09960 (FtsW) [QCQ22457.1]; FDQ92_06340 (RodA) [QCQ21830.1]
GT121 (1): FDQ92_00785 [QCQ20859.1]
GTnc (1): FDQ92_00595 [QCQ20827.1]
CE11 (1): FDQ92_14025 [QCQ23190.1]
CBM48+GH13 (4): FDQ92_12845 (TreZ) [QCQ22978.1]; FDQ92_12870 (GlgX) (fragment) [QCQ22983.1]; FDQ92_05575 (GlgX) [QCQ23461.1]; FDQ92_12850 (GlgB) [QCQ22979.1]
CBM50+CBM50+CBM50 (1): FDQ92_07670 [QCQ22063.1]